Bacterial chemotaxis - Pseudomonas coronafaciens pv. oryzae
KEGG pathway pcof02030
Organism: Pseudomonas coronafaciens pv. oryzae (Prokaryotes > Bacteria > other Gammaproteobacteria > Pseudomonas)
Projected from a reference pathway through KEGG orthologs, so not all of it need apply to this organism.
Class: Cellular Processes > Cell motility

Chemotaxis is the process by which cells sense chemical gradients in their environment and then move towards more favorable conditions. In chemotaxis, events at the receptors control autophosphorylation of the CheA histidine kinase, and the phosphohistidine is the substrate for the response regulator CheY, which catalyzes the transfer of the phosphoryl group to a conserved aspartate. The resulting CheY-P can interact with the switch mechanism in the motor. This interaction causes a change in behavior, such as in direction or speed of rotation of flagella.

## Interactions and regulation (reference wiring, genes placed by orthology)
* Key: -> activation, -| inhibition, => induced expression, =| repressed expression, --- binding, -+- dissociation, ..> indirect effect, -/- lost interaction, ... state change.
* POR16_08130 [cheA]/POR16_20255 [cheA] -> cheY/POR16_20245 [cheY]; cheB/POR16_11630 [cheB]; POR16_07865 [cheV]/POR16_15050 [cheV]/POR16_18560 [cheV] (phosphorylation)
* cheB/POR16_11630 [cheB] -> POR16_00660 [mcp] group (POR16_00660 [mcp], POR16_01580 [mcp], POR16_01585 [mcp], POR16_04205 [mcp], POR16_07610 [mcp], POR16_10395 [mcp], POR16_10430 [mcp], POR16_10455 [mcp], POR16_10495 [mcp], POR16_10550 [mcp], POR16_10555 [mcp], POR16_10585 [mcp], POR16_11145 [mcp], POR16_12245 [mcp], POR16_13255 [mcp], POR16_13930 [mcp], POR16_14860 [mcp], POR16_15285 [mcp], POR16_15300 [mcp], POR16_15710 [mcp], POR16_15765 [mcp], POR16_15835 [mcp], POR16_19645 [mcp], POR16_19650 [mcp], POR16_19785 [mcp], POR16_19845 [mcp], POR16_20240 [mcp], POR16_20260 [mcp], POR16_20355 [mcp], POR16_23180 [mcp], POR16_24120 [mcp], POR16_25075 [mcp], POR16_25800 [mcp], POR16_25895 [mcp]); POR16_08275 [aer] (demethylation, inhibition)
* POR16_08275 [aer] -> the complex of POR16_08155 [cheW] group (POR16_08155 [cheW], POR16_08160 [cheW], POR16_10460 [cheW], POR16_20265 [cheW]) + POR16_08130 [cheA]/POR16_20255 [cheA]
* POR16_00660 [mcp] group -> the complex of POR16_08155 [cheW] group + POR16_08130 [cheA]/POR16_20255 [cheA]
* cheY/POR16_20245 [cheY] ..> the complex of fliN + fliM + fliG
* the complex of fliN + fliM + fliG ..> the complex of motA/POR16_08140 [motA] + motB/motD
* cheD -> POR16_00660 [mcp] group; POR16_08275 [aer]
* POR16_07870 [cheR]/POR16_11625 [cheR]/POR16_20270 [cheR] -> POR16_00660 [mcp] group; POR16_08275 [aer] (methylation, inhibition)
* POR16_08125 [cheZ] -| cheY/POR16_20245 [cheY] (dephosphorylation)
* fliN -| cheY/POR16_20245 [cheY] (dephosphorylation)
* D-Ribose -> POR16_10245 [rbsB]/POR16_12935 [rbsB]
* Dipeptide -> POR16_00135 [dppA] group (POR16_00135 [dppA], POR16_04095 [dppA], POR16_04105 [dppA], POR16_04110 [dppA], POR16_04115 [dppA])

## Genes
* POR16_00660: HAMP domain-containing protein [K03406]
* POR16_01580: HAMP domain-containing protein [K03406]
* POR16_01585: HAMP domain-containing protein [K03406]
* POR16_04205: HAMP domain-containing protein [K03406]
* POR16_07610: HAMP domain-containing protein [K03406]
* POR16_10395: HAMP domain-containing protein [K03406]
* POR16_10430: HAMP domain-containing protein [K03406]
* POR16_10455: PAS domain S-box protein [K03406]
* POR16_10495: HAMP domain-containing protein [K03406]
* POR16_10550: HAMP domain-containing protein [K03406]
* POR16_10555: HAMP domain-containing protein [K03406]
* POR16_10585: HAMP domain-containing protein [K03406]
* POR16_11145: HAMP domain-containing protein [K03406]
* POR16_12245: PAS domain S-box protein [K03406]
* POR16_13255: HAMP domain-containing protein [K03406]
* POR16_13930: HAMP domain-containing protein [K03406]
* POR16_14860: methyl-accepting chemotaxis protein [K03406]
* POR16_15285: HAMP domain-containing protein [K03406]
* POR16_15300: HAMP domain-containing protein [K03406]
* POR16_15710: HAMP domain-containing protein [K03406]
* POR16_15765: methyl-accepting chemotaxis protein [K03406]
* POR16_15835: HAMP domain-containing protein [K03406]
* POR16_19645: HAMP domain-containing protein [K03406]
* POR16_19650: HAMP domain-containing protein [K03406]
* POR16_19785: PAS domain-containing protein [K03406]
* POR16_19845: HAMP domain-containing protein [K03406]
* POR16_20240: chemotaxis protein [K03406]
* POR16_20260: HAMP domain-containing protein [K03406]
* POR16_20355: HAMP domain-containing protein [K03406]
* POR16_23180: HAMP domain-containing protein [K03406]
* POR16_24120: PAS domain-containing protein [K03406]
* POR16_25075: HAMP domain-containing protein [K03406]
* POR16_25800: HAMP domain-containing protein [K03406]
* POR16_25895: HAMP domain-containing protein [K03406]
* POR16_08275: PAS domain-containing protein [K03776]
* POR16_10245: substrate-binding domain-containing protein [K10439]
* POR16_12935: substrate-binding domain-containing protein [K10439]
* POR16_00135: ABC transporter substrate-binding protein [K12368]
* POR16_04095: ABC transporter substrate-binding protein [K12368]
* POR16_04105: ABC transporter substrate-binding protein [K12368]
* POR16_04110: ABC transporter substrate-binding protein [K12368]
* POR16_04115: ABC transporter substrate-binding protein [K12368]
* POR16_08130: chemotaxis protein CheA [K03407; EC 2.7.13.3]
* POR16_20255: chemotaxis protein CheA [K03407; EC 2.7.13.3]
* POR16_08155: chemotaxis protein CheW [K03408]
* POR16_08160: chemotaxis protein CheW [K03408]
* POR16_10460: chemotaxis protein CheW [K03408]
* POR16_20265: chemotaxis protein CheW [K03408]
* cheY (POR16_08120): chemotaxis protein CheY [K03413]
* POR16_20245: response regulator [K03413]
* POR16_08125: protein phosphatase [K03414]
* cheB (POR16_08135): chemotaxis-specific protein-glutamate methyltransferase CheB [K03412; EC 3.1.1.61, 3.5.1.44]
* POR16_11630: chemotaxis protein CheB [K03412; EC 3.1.1.61, 3.5.1.44]
* cheB (POR16_20280): chemotaxis-specific protein-glutamate methyltransferase CheB [K03412; EC 3.1.1.61, 3.5.1.44]
* POR16_07865: response regulator [K03415]
* POR16_15050: response regulator [K03415]
* POR16_18560: response regulator [K03415]
* cheD (POR16_20275): chemoreceptor glutamine deamidase CheD [K03411; EC 3.5.1.44]
* POR16_07870: methyltransferase domain-containing protein [K00575; EC 2.1.1.80]
* POR16_11625: protein-glutamate O-methyltransferase CheR [K00575; EC 2.1.1.80]
* POR16_20270: SAM-dependent methyltransferase [K00575; EC 2.1.1.80]
* fliG (POR16_08020): flagellar motor switch protein FliG [K02410]
* fliM (POR16_08065): flagellar motor switch protein FliM [K02416]
* fliN (POR16_08070): flagellar motor switch protein FliN [K02417]
* motA (POR16_02515): flagellar motor stator protein MotA [K02556]
* POR16_08140: flagellar motor protein [K02556]
* motB (POR16_02520): flagellar motor protein MotB [K02557]
* motD (POR16_08145): flagellar motor protein MotD [K02557]

## Compounds on the reference map, across all species
L-Aspartate; Dipeptide; D-Ribose; D-Galactose; Maltose; Serine

## Related pathways
* Flagellar assembly
